MapMan bin: Cell wall organisation > cellulose > cellulose-hemicellulose network assembly > regulatory protein (COB)
Species: Davidia involucrata
Database: MapMan bin assignment (PLAZA 5.0)
Identifier: 21.1.2.2
Parent bin: Cell wall organisation > cellulose > cellulose-hemicellulose network assembly

Genes assigned to this bin (13):
Dinv01849, Dinv02066, Dinv02067, Dinv04975, Dinv10053, Dinv17442, Dinv22759, Dinv31026, Dinv31077, Dinv33853, Dinv34917, Dinv34918, Dinv34919
